# Flagellar assembly - Pseudobdellovibrio exovorus
KEGG pathway bex02040
Organism: Pseudobdellovibrio exovorus (Prokaryotes > Bacteria > Bdellovibrionota > Pseudobdellovibrio)
Genes are placed on KEGG's reference pathway by orthology. The organism may not use every step.
Only part of this genome's gene assignments is listed here.
Class: Cellular Processes > Cell motility

## Genes
- A11Q_565: flagellar basal body P-ring formation protein FlgA [K02386]
- A11Q_2149: flagellar basal-body rod protein FlgB [K02387]
- A11Q_2139: flagellar basal-body rod modification protein FlgD [K02389]
- A11Q_2137: flagellar hook protein FlgE [K02390]
- A11Q_563: flagellar basal-body rod protein FlgF [K02391]
- A11Q_564: flagellar basal-body rod protein FlgG [K02392]
- A11Q_566: flagellar L-ring protein FlgH [K02393]
- A11Q_567: flagellar P-ring protein FlgI [K02394]
- A11Q_568: peptidoglycan hydrolase FlgJ [K02395]
- A11Q_571: flagellar hook-associated protein 1 [K02396]
- A11Q_572: flagellar hook-associated protein 3 FlgL [K02397]
- A11Q_569: negative regulator of flagellin synthesis FlgM [K02398]
- A11Q_614: flagellar biosynthesis protein FlhA [K02400]
- A11Q_613: flagellar biosynthesis protein FlhB [K02401]
- A11Q_617: RNA polymerase sigma factor FliA [K02405]
- A11Q_1936: flagellin [K02406]
- A11Q_2082: flagellar hook-associated protein 2 [K02407]
- A11Q_2147: flagellar hook-basal body complex protein FliE [K02408]
- A11Q_2146: flagellar M-ring protein FliF [K02409]
- A11Q_2145: flagellar motor switch protein FliG [K02410]
- A11Q_2144: flagellar assembly protein FliH [K02411]
- A11Q_2143: flagellum-specific ATP synthase [K02412; EC 7.4.2.8]
- A11Q_2142: flagellar protein FliJ [K02413]
- A11Q_2140: flagellar hook-length control protein FliK [K02414]
- A11Q_606: flagellar protein FliL [K02415]
- A11Q_607: flagellar motor switch protein FliM [K02416]
- A11Q_608: flagellar motor switch protein FliN [K02417]
- A11Q_609: flagellar protein FliO/FliZ [K02418]
- A11Q_610: flagellar biosynthesis protein FliP [K02419]
- A11Q_611: flagellar biosynthesis protein FliQ [K02420]
- A11Q_612: flagellar biosynthesis protein FliR [K02421]
- A11Q_2081: flagellar secretion chaperone FliS [K02422]
- A11Q_2046: chemotaxis protein MotA [K02556]
- A11Q_2045: chemotaxis protein MotB [K02557]
- A11Q_418: RNA polymerase primary sigma factor [K03086]
- A11Q_737: RNA polymerase sigma-54 factor [K03092]
